Organism: Daphoenositta chrysoptera. Proteins placed by automatic annotation (unreviewed entries).

Member: glycogen(starch) synthase (EC 2.4.1.11). Genes: Gys2 (DAPCHR_R07166, A0A7K6FJY8)
  [(1->4)-alpha-D-glucosyl](n) + UDP-alpha-D-glucose = [(1->4)-alpha-D-glucosyl](n+1) + UDP + H(+) [RHEA:18549]
Member: UTP--glucose-1-phosphate uridylyltransferase (EC 2.7.7.9). Genes: Ugp2 (DAPCHR_R03260, A0A7K6F5V2)
  alpha-D-glucose 1-phosphate + UTP + H(+) = UDP-alpha-D-glucose + diphosphate [RHEA:19889]

Pathway: glycogen biosynthesis (glycan biosynthesis) in Daphoenositta chrysoptera.
